L-leucine biosynthesis in Rugosibacter aromaticivorans

Class: Amino-acid biosynthesis. Proteins placed by automatic annotation (unreviewed entries).

Sub-pathway: L-leucine from 3-methyl-2-oxobutanoate
Step 1 of 4: 2-isopropylmalate synthase (EC 2.3.3.13). Genes: leuA (PG1C_03780, A0A0C5J853)
  3-methyl-2-oxobutanoate + acetyl-CoA + H2O = (2S)-2-isopropylmalate + CoA + H(+) [RHEA:21524]
Step 2 of 4: 3-isopropylmalate dehydratase (EC 4.2.1.33). Genes: leuD (PG1C_05440, A0A0C5IZ63), leuC (PG1C_05435, A0A0C5JQA6)
  (2R,3S)-3-isopropylmalate = (2S)-2-isopropylmalate [RHEA:32287]
Step 3 of 4: 3-isopropylmalate dehydrogenase (EC 1.1.1.85). Genes: leuB (PG1C_05445, A0A0C5J8J8)
  (2R,3S)-3-isopropylmalate + NAD(+) = 4-methyl-2-oxopentanoate + CO2 + NADH [RHEA:32271]
Step 4 of 4: branched-chain-amino-acid transaminase (EC 2.6.1.42). Genes: ilvE (PG1C_13490, A0A0C5JBQ8)
  L-isoleucine + 2-oxoglutarate = (S)-3-methyl-2-oxopentanoate + L-glutamate [RHEA:24801]
  L-valine + 2-oxoglutarate = 3-methyl-2-oxobutanoate + L-glutamate [RHEA:24813]
  L-leucine + 2-oxoglutarate = 4-methyl-2-oxopentanoate + L-glutamate [RHEA:18321]
